Organism: Zea mays
Source: MapMan bin assignment (PLAZA 5.0)

Genes assigned to this bin (1):
- LOC100283671 (uncharacterized LOC100283671)

MapMan bin: Protein modification > phosphorylation > protein serine/threonine phosphatase superfamily > PPP Fe-Zn-dependent phosphatase families > PP7-class phosphatase
Identifier: 18.4.25.1.6
Parent bin: Protein modification > phosphorylation > protein serine/threonine phosphatase superfamily > PPP Fe-Zn-dependent phosphatase families
